Organism: Dimargaris cristalligena. Proteins placed by automatic annotation (unreviewed entries).

Sub-pathway: sn-glycerol 3-phosphate from glycerol
Step 1 of 1: glycerol kinase (EC 2.7.1.30). Genes: BJ085DRAFT_23207 (A0A4Q0A3E4)
  glycerol + ATP = sn-glycerol 3-phosphate + ADP + H(+) [RHEA:21644]

Pathway: glycerol degradation via glycerol kinase pathway (polyol metabolism) in Dimargaris cristalligena.
